Organism: Agarilytica rhodophyticola 017, genome GCF_002157225.2 (Gammaproteobacteria); 2 of 3 orthologous groups of one pathway present.

- SrkA, Homoserine kinase (COG2334; EC 2.7.1.39): BVC89_RS06435 (WP_086930395.1, 327 aa)
- ThrC, Threonine synthase (COG0498; EC 4.2.3.1): BVC89_RS19265 (WP_086932759.1, 465 aa)
Not found in this genome: ThrB (COG0083)

Pathway or system: Threonine biosynthesis.
